Organism: Candidatus Methanomethylophilus alvi Mx1201. Proteins placed by automatic annotation (unreviewed entries).

Sub-pathway: D-glyceraldehyde 3-phosphate from glycerone phosphate
Step 1 of 1: triose-phosphate isomerase (EC 5.3.1.1). Genes: tpiA (MMALV_09930, M9SHV2)
  D-glyceraldehyde 3-phosphate = dihydroxyacetone phosphate [RHEA:18585]

Sub-pathway: pyruvate from D-glyceraldehyde 3-phosphate
Step 1 of 5: glyceraldehyde-3-phosphate dehydrogenase (phosphorylating) (EC 1.2.1.12); glyceraldehyde-3-phosphate dehydrogenase (NAD(P)(+)) (phosphorylating) (EC 1.2.1.59). Genes: gap (MMALV_15110, M9SEV6)
  D-glyceraldehyde 3-phosphate + phosphate + NAD(+) = (2R)-3-phospho-glyceroyl phosphate + NADH + H(+) [RHEA:10300]
  D-glyceraldehyde 3-phosphate + phosphate + NADP(+) = (2R)-3-phospho-glyceroyl phosphate + NADPH + H(+) [RHEA:10296]
Step 2 of 5: phosphoglycerate kinase (EC 2.7.2.3). Genes: pgk (MMALV_15100, M9SJG4)
  (2R)-3-phosphoglycerate + ATP = (2R)-3-phospho-glyceroyl phosphate + ADP [RHEA:14801]
Step 3 of 5: phosphoglycerate mutase (2,3-diphosphoglycerate-dependent) (EC 5.4.2.11); phosphoglycerate mutase (2,3-diphosphoglycerate-independent) (EC 5.4.2.12). Genes: gpmA (MMALV_09640, M9SE62)
  (2R)-2-phosphoglycerate = (2R)-3-phosphoglycerate [RHEA:15901]
Step 4 of 5: phosphopyruvate hydratase (EC 4.2.1.11). Genes: eno (MMALV_04790, M9SA36)
  (2R)-2-phosphoglycerate = phosphoenolpyruvate + H2O [RHEA:10164]

Pathway: glycolysis (carbohydrate degradation) in Candidatus Methanomethylophilus alvi Mx1201.
